Pathway: Butanoate metabolism - Alcaligenes ammonioxydans
KEGG pathway aamm00650
Organism: Alcaligenes ammonioxydans (Prokaryotes > Bacteria > Betaproteobacteria > Alcaligenes)
Derived from the reference map by orthology, which does not show that the pathway is active here.
Class: Metabolism > Carbohydrate metabolism

[GABA (gamma-Aminobutyrate) shunt (module M00027, partly present)]
Step 1: L-Glutamate => 4-Aminobutanoate. L-Glutamate <=> 4-Aminobutanoate + CO2 (R00261, EC 4.1.1.15). Catalysed by glutamate decarboxylase: FE795_05660.
Step 2: 4-Aminobutanoate <=> Succinate semialdehyde. Reaction R01648 or R10178. No gene is listed for this step.
Step 3: Succinate semialdehyde => Succinate. Succinate semialdehyde + NAD+ + H2O <=> Succinate + NADH + H+ (R00713, EC 1.2.1.16). Catalysed by succinate-semialdehyde dehydrogenase / glutarate-semialdehyde dehydrogenase: FE795_12850, FE795_16790. Alternatively: Succinate semialdehyde + NADP+ + H2O <=> Succinate + NADPH + H+ (R00714, EC 1.2.1.16, 1.2.1.79). Catalysed by succinate-semialdehyde dehydrogenase / glutarate-semialdehyde dehydrogenase: FE795_12850, FE795_16790.

[Ketone body biosynthesis, acetyl-CoA => acetoacetate/3-hydroxybutyrate/acetone (module M00088, partly present)]
Step 1: Acetyl-CoA <=> Acetoacetyl-CoA. 2 Acetyl-CoA <=> CoA + Acetoacetyl-CoA (R00238, EC 2.3.1.9). Catalysed by acetyl-CoA C-acetyltransferase: FE795_00610, FE795_09775, FE795_12945, FE795_16805.
Step 2: Acetoacetyl-CoA + Acetyl-CoA => (S)-3-Hydroxy-3-methylglutaryl-CoA. Reaction R01978. No gene is listed for this step.
Step 3: (S)-3-Hydroxy-3-methylglutaryl-CoA => Acetoacetate + Acetyl-CoA. (S)-3-Hydroxy-3-methylglutaryl-CoA <=> Acetyl-CoA + Acetoacetate (R01360, EC 4.1.3.4). Catalysed by hydroxymethylglutaryl-CoA lyase: FE795_00715, FE795_01060.
Step 4: Acetoacetate <=> (R)-3-Hydroxybutanoate. (R)-3-Hydroxybutanoate + NAD+ <=> Acetoacetate + NADH + H+ (R01361, EC 1.1.1.30). Catalysed by 3-hydroxybutyrate dehydrogenase: FE795_12470.
Step 5: From the product of step 3: Acetoacetate => Acetone. Reaction R01366. No gene is listed for this step.

[Further reactions]
  Acetoacetate <=> Acetoacetyl-CoA. Succinyl-CoA + Acetoacetate <=> Succinate + Acetoacetyl-CoA (R00410, EC 2.8.3.5). Catalysed by 3-oxoacid CoA-transferase subunit A: FE795_11940; 3-oxoacid CoA-transferase subunit B: FE795_11935.
  Succinate <=> Fumarate. Quinone + Succinate <=> Hydroquinone + Fumarate (R02164, EC 1.3.5.1). Catalysed by succinate dehydrogenase flavoprotein subunit: FE795_04870; succinate dehydrogenase iron-sulfur subunit: FE795_04875; succinate dehydrogenase cytochrome b subunit: sdhC (FE795_04860); succinate dehydrogenase membrane anchor subunit: sdhD (FE795_04865).
  (R)-Malate <=> Pyruvate. (R)-Malate + NAD+ <=> Pyruvate + CO2 + NADH + H+ (R00215, EC 1.1.1.83). Catalysed by tartrate dehydrogenase/decarboxylase / D-malate dehydrogenase: FE795_11670.
  Pyruvate => (S)-2-Acetolactate. (S)-2-Acetolactate + CO2 <=> 2 Pyruvate (R00226, EC 2.2.1.6). Catalysed by acetolactate synthase I/II/III large subunit: ilvB (FE795_00535), ilvB (FE795_12455); acetolactate synthase I/III small subunit: ilvN (FE795_12450).
  Butanal => Butanoyl-CoA. Butanal + CoA + NAD+ <=> Butanoyl-CoA + NADH + H+ (R01172, EC 1.2.1.10). Catalysed by acetaldehyde dehydrogenase: FE795_12910.
  Crotonoyl-CoA <=> (S)-3-Hydroxybutanoyl-CoA. (S)-3-Hydroxybutanoyl-CoA <=> Crotonoyl-CoA + H2O (R03026, EC 4.2.1.17). Catalysed by enoyl-CoA hydratase: FE795_15435; 3-hydroxyacyl-CoA dehydrogenase / enoyl-CoA hydratase / 3-hydroxybutyryl-CoA epimerase: FE795_16810.
  (S)-3-Hydroxybutanoyl-CoA <=> Acetoacetyl-CoA. (S)-3-Hydroxybutanoyl-CoA + NAD+ <=> Acetoacetyl-CoA + NADH + H+ (R01975, EC 1.1.1.35). Catalysed by 3-hydroxyacyl-CoA dehydrogenase / enoyl-CoA hydratase / 3-hydroxybutyryl-CoA epimerase: FE795_16810; 3-hydroxyacyl-CoA dehydrogenase: FE795_15885.
  (S)-3-Hydroxybutanoyl-CoA <=> Acetoacetyl-CoA. (S)-3-Hydroxybutanoyl-CoA + NADP+ <=> Acetoacetyl-CoA + NADPH + H+ (R01976, EC 1.1.1.157). Catalysed by 3-hydroxybutyryl-CoA dehydrogenase: FE795_01440, FE795_01720.
  (S)-3-Hydroxybutanoyl-CoA <=> (R)-3-Hydroxybutanoyl-CoA (R03276, EC 5.1.2.3). Catalysed by 3-hydroxyacyl-CoA dehydrogenase / enoyl-CoA hydratase / 3-hydroxybutyryl-CoA epimerase: FE795_16810.
  (R)-3-Hydroxybutanoyl-CoA <=> Acetoacetyl-CoA. (R)-3-Hydroxybutanoyl-CoA + NADP+ <=> Acetoacetyl-CoA + NADPH + H+ (R01977, EC 1.1.1.36). Catalysed by acetoacetyl-CoA reductase: phbB (FE795_05000), phbB (FE795_12950).
  (R)-3-Hydroxybutanoyl-CoA <=> Poly-beta-hydroxybutyrate. n (R)-3-Hydroxybutanoyl-CoA <=> Poly-beta-hydroxybutyrate + n CoA (R04254, EC 2.3.1.304). Catalysed by poly[(R)-3-hydroxyalkanoate] polymerase subunit PhaC: phaC (FE795_04995), FE795_12980.
  Poly-beta-hydroxybutyrate <=> (R)-3-((R)-3-Hydroxybutanoyloxy)butanoate. Poly-beta-hydroxybutyrate + H2O <=> Poly[(R)-3-hydroxybutanoate]x + (R)-3-((R)-3-Hydroxybutanoyloxy)butanoate (R05118, EC 3.1.1.75). Catalysed by poly(3-hydroxybutyrate) depolymerase: FE795_12190.
  Maleic acid <=> Fumarate (R01087, EC 5.2.1.1). Catalysed by maleate isomerase: FE795_15270.
  Succinyl-CoA <=> Succinate. Succinyl-CoA + Acetate <=> Acetyl-CoA + Succinate (R10343, EC 2.8.3.18). Catalysed by succinyl-CoA:acetate CoA-transferase: FE795_13575.
